Organism: Sorghum bicolor

Inferred computationally, by protein orthology, from the curated rice pathway; names of forms and residue numbers follow that pathway's proteins.

Steps:

(1) Binding of IPA1 and TBA1
Inputs: LOC8064025
Outputs: TB1:IPA1 (SPL14)
Takes place in: nucleoplasm
Where:
  TB1:IPA1 (SPL14) = complex of LOC8064025

Genes (1): LOC8064025

These steps make up the pathway: Underwater shoot and internode elongation
Plant Reactome R-SBI-9030908; GO: response to water (GO:0009415)

Parent pathway: Response to submergence